SF3A2: predicted functional interactions
Reactome functional interaction network. Organism: Homo sapiens.

- SF3A2 has a predicted functional interaction (classifier score) with PRPF18 (0.92), PRPF39 (0.96), SLU7 (0.94), TFIP11 (0.88), THRAP3 (0.89).